Peroxisome - Enterobacter bugandensis
KEGG pathway ebg04146
Organism: Enterobacter bugandensis (Prokaryotes > Bacteria > Enterobacteria > Enterobacter)
Derived from the reference map by orthology, which does not show that the pathway is active here.
Class: Cellular Processes > Transport and catabolism

[Genes]
  FAI37_20805: NADP-dependent isocitrate dehydrogenase [K00031; EC 1.1.1.42]
  fadD (FAI37_15915): long-chain-fatty-acid--CoA ligase FadD [K01897; EC 6.2.1.3]
  nudC (FAI37_05475): NAD(+) diphosphatase [K03426; EC 3.6.1.22]
  FAI37_01945: catalase family peroxidase [K03781; EC 1.11.1.6]
  katE (FAI37_20250): catalase HPII [K03781; EC 1.11.1.6]
  sodA (FAI37_07200): superoxide dismutase [Mn] [K04564; EC 1.15.1.1]
  sodB (FAI37_19700): superoxide dismutase [Fe] [K04564; EC 1.15.1.1]
  sodC (FAI37_19650): superoxide dismutase [Cu-Zn] SodC2 [K04565; EC 1.15.1.1]
